# beta-Lactam resistance - Paraburkholderia phenoliruptrix
KEGG pathway bpx01501
Organism: Paraburkholderia phenoliruptrix (Prokaryotes > Bacteria > Betaproteobacteria > Paraburkholderia)
The steps and any description are KEGG's general ones. This genome's genes are matched to them by orthology.
Class: Human Diseases > Drug resistance: antimicrobial

## Interactions and regulation (reference wiring, genes placed by orthology)
  UDPMurNAc(oyl-L-Ala-D-gamma-Glu-L-Lys-D-Ala-D-Ala) inhibits BUPH_01146 [ampR].
  BUPH_01146 [ampR] represses expression of BUPH_00023 [ampC].
  BUPH_00043 [ompU]/BUPH_04852 [ompU] activates beta-Lactam antibiotics.
  beta-Lactam antibiotics inhibits BUPH_02002 [mrcA]/BUPH_06332 [mrcA]/BUPH_02141 [mrcA], BUPH_03970 [mrdA], BUPH_03643 [ftsI]/BUPH_00582 [ftsI]/BUPH_05880 [ftsI] and the complex of BUPH_00389 [acrB]/BUPH_04798 [acrB]/BUPH_03432 [acrB] + BUPH_03433 [acrA]/BUPH_00388 [acrA]/BUPH_08512 [acrA] + BUPH_03216 [tolC] group (BUPH_03216 [tolC], BUPH_03431 [oprM], BUPH_00390 [oprM], BUPH_01156 [oprM]).
  beta-Lactam antibiotics indirectly activates BUPH_03980 [ampG] and BUPH_00781 [oppA] group (BUPH_00781 [oppA], BUPH_00782 [oppB], BUPH_00784 [oppC], BUPH_00785 [oppD], BUPH_00786 [oppF]).
  BUPH_00781 [oppA] group indirectly activates BUPH_03105 [nagZ].
  BUPH_03980 [ampG] indirectly activates BUPH_03105 [nagZ].
  BUPH_03105 [nagZ] indirectly inhibits BUPH_01146 [ampR].
  BUPH_00023 [ampC] inhibits beta-Lactam antibiotics.
  BUPH_01145 [penP] inhibits beta-Lactam antibiotics.

## Genes
  BUPH_00043: outer membrane protein OmpU [K08720]
  BUPH_04852: outer membrane protein OmpU [K08720]
  BUPH_03980: MFS transporter, PAT family, beta-lactamase induction signal transducer AmpG [K08218]
  BUPH_03105: beta-N-acetylhexosaminidase [K01207; EC 3.2.1.52]
  BUPH_01146: LysR family transcriptional regulator, glycine cleavage system transcriptional activator [K17850]
  BUPH_00023: beta-lactamase [K01467; EC 3.5.2.6]
  BUPH_00781: peptide/nickel transport system substrate-binding protein [K15580]
  BUPH_00782: peptide/nickel transport system permease protein [K15581]
  BUPH_00784: peptide/nickel transport system permease protein [K15582]
  BUPH_00785: oligopeptide transport ATP-binding protein oppD [K15583]
  BUPH_00786: oligopeptide transport ATP-binding protein oppF [K10823]
  BUPH_01145: beta-lactamase [K17836; EC 3.5.2.6]
  BUPH_03433: membrane fusion protein [K03585]
  BUPH_00388: membrane fusion protein [K03585]
  BUPH_08512: RND family efflux transporter MFP subunit [K03585]
  BUPH_00389: hydrophobic/amphiphilic exporter-1 (mainly G-bacteria), HAE1 family [K18138]
  BUPH_04798: acriflavin resistance protein [K18138]
  BUPH_03432: hydrophobic/amphiphilic exporter-1 (mainly G-bacteria), HAE1 family [K18138]
  BUPH_03431: NodT family RND efflux system, outer membrane lipoprotein [K18139]
  BUPH_00390: NodT family RND efflux system, outer membrane lipoprotein [K18139]
  BUPH_01156: NodT family RND efflux system, outer membrane lipoprotein [K18139]
  BUPH_03216: outer membrane channel protein TolC [K12340]
  BUPH_02002: penicillin-binding protein 1A [K05366; EC 2.4.99.28, 3.4.16.4]
  BUPH_06332: penicillin-binding protein 1A [K05366; EC 2.4.99.28, 3.4.16.4]
  BUPH_02141: penicillin-binding protein 1A [K05366; EC 2.4.99.28, 3.4.16.4]
  BUPH_03970: penicillin-binding protein 2 [K05515; EC 3.4.16.4]
  BUPH_03643: cell division protein FtsI [K03587; EC 3.4.16.4]
  BUPH_00582: hypothetical protein [K03587; EC 3.4.16.4]
  BUPH_05880: cell division protein FtsI [K03587; EC 3.4.16.4]
